# Two-component system - Burkholderia savannae
KEGG pathway bsav02020
Organism: Burkholderia savannae (Prokaryotes > Bacteria > Betaproteobacteria > Burkholderia)
The steps and any description are KEGG's general ones. This genome's genes are matched to them by orthology.
Class: Environmental Information Processing > Signal transduction

Two-component signal transduction systems enable bacteria to sense, respond, and adapt to changes in their environment or in their intracellular state. Each two-component system consists of a sensor protein-histidine kinase (HK) and a response regulator (RR). In the prototypical two-component pathway, the sensor HK phosphorylates its own conserved His residue in response to a signal(s) in the environment. Subsequently, the phosphoryl group of HK is transferred onto a specific Asp residue on the RR. The activated RR can then effect changes in cellular physiology, often by regulating gene expression. Two-component pathways thus often enable cells to sense and respond to stimuli by inducing changes in transcription.

## Interactions and regulation (reference wiring, genes placed by orthology)
- Orthophosphate is linked to WS86_11855 [phoR] (relation type not given).
- WS86_11855 [phoR] activates WS86_11860 [phoB]/WS86_26885 [phoB] by phosphorylation.
- WS86_11860 [phoB]/WS86_26885 [phoB] induces expression of WS86_17085 [ALP]/WS86_17090 [ALP].
- Nitrate/Nitrite is linked to WS86_07000 [narX] (relation type not given).
- WS86_07000 [narX] activates WS86_06995 [narL]/WS86_18770 [narL] by phosphorylation.
- WS86_06995 [narL]/WS86_18770 [narL] induces expression of narZ, narH, WS86_24830 [narJ]/WS86_07010 [narJ] and WS86_24825 [narI]/WS86_07005 [narI].
- Potassium cation is linked to WS86_13835 [envZ]/WS86_28635 [envZ]/WS86_08075 [envZ] (relation type not given).
- WS86_13835 [envZ]/WS86_28635 [envZ]/WS86_08075 [envZ] activates ompR/WS86_08080 [ompR] by phosphorylation.
- L-Fucose is linked to WS86_00065 [fusK] (relation type not given).
- D-Glucose is linked to WS86_30040 [rcsC]/WS86_30905 [rcsC] (relation type not given).
- Copper is linked to WS86_22370 [cusS]/WS86_23855 [cusS]/WS86_29190 [cusS] (relation type not given).
- WS86_22370 [cusS]/WS86_23855 [cusS]/WS86_29190 [cusS] activates WS86_22375 [cusR]/WS86_23860 [cusR]/WS86_29185 [cusR] by phosphorylation.
- WS86_22375 [cusR]/WS86_23860 [cusR]/WS86_29185 [cusR] induces expression of WS86_17535 [cusB] and WS86_17530 [cusA].
- WS86_30890 [fimZ] induces expression of ampC.
- Potassium cation activates WS86_12955 [kdpD].
- WS86_12955 [kdpD] activates WS86_12950 [kdpE]/WS86_05395 [kdpE] by phosphorylation.
- WS86_12950 [kdpE]/WS86_05395 [kdpE] induces expression of WS86_12970 [kdpA]/WS86_31090 [kdpA]/WS86_05380 [kdpA], WS86_12965 [kdpB]/WS86_05385 [kdpB] and WS86_12960 [kdpC]/WS86_05390 [kdpC].
- WS86_22150 [tctE]/WS86_00625 [tctE] activates WS86_22145 [tctD]/WS86_00620 [tctD] by phosphorylation.
- WS86_07690 [glnD] activates WS86_13885 [glnB].
- WS86_13885 [glnB] activates WS86_06975 [glnL].
- WS86_06975 [glnL] activates WS86_06980 [glnG] by phosphorylation.
- WS86_06980 [glnG] induces expression of glnA group (glnA, WS86_20990 [glnA], WS86_29725 [glnA], WS86_06835 [glnA]).
- Nitrogen is linked to WS86_06975 [glnL] and WS86_18385 [ntrY] (relation type not given).
- WS86_18385 [ntrY] activates WS86_18380 [ntrX] by phosphorylation.
- Succinate/(S)-Malate/L-Aspartate is linked to WS86_16745 [dctB] (relation type not given).
- WS86_16745 [dctB] activates WS86_16740 [dctD] by phosphorylation.
- WS86_16740 [dctD] induces expression of WS86_16750 [dctA]/WS86_03510 [dctA].
- WS86_16195 [rpoN] induces expression of WS86_15070 [pilA].
- The complex of WS86_01455 [cheA] + WS86_15480 [aer] group (WS86_15480 [aer], WS86_20180 [aer], WS86_17455 [tsr], WS86_19850 [tsr], WS86_23395 [tsr], WS86_01465 [tsr], WS86_10035 [tsr], WS86_20890 [mcp], WS86_09510 [mcp], WS86_10850 [mcp], WS86_16545 [mcp], WS86_22410 [mcp], WS86_24940 [mcp], WS86_01325 [mcp]) + WS86_01460 [cheW]/WS86_09505 [cheW] activates WS86_01450 [cheY]/WS86_01485 [cheY] and WS86_01480 [cheB] by phosphorylation.
- WS86_01480 [cheB] inhibits WS86_15480 [aer] group by demethylation.
- WS86_01470 [cheR] activates WS86_15480 [aer] group by methylation.
- The complex of WS86_28520 [wspA] + WS86_28515 [wspB]/WS86_28505 [wspD] + WS86_28500 [wspE] activates WS86_28495 [wspF] by phosphorylation.
- WS86_28495 [wspF] inhibits WS86_28520 [wspA] by demethylation.
- WS86_28510 [wspC] activates WS86_28520 [wspA] by methylation.
- WS86_25220 [ssrA] activates WS86_25215 [ssrB] by phosphorylation.
- WS86_25215 [ssrB] induces expression of WS86_25220 [ssrA] and WS86_25215 [ssrB].
- WS86_18245 [regB] activates WS86_18240 [regA] by phosphorylation.
- WS86_18240 [regA] induces expression of WS86_14175 [CYC]/WS86_01635 [CYC]/WS86_28785 [CYC], WS86_02555 [UQCRFS1], WS86_02560 [CYTB], WS86_02565 [CYC1], WS86_16350 [cydA]/WS86_19965 [cydA], WS86_16355 [cydB]/WS86_19960 [cydB] and WS86_16360 [cydX]/WS86_09270 [cydX].
- WS86_17790 [flgM] inhibits WS86_01535 [fliA].

## Genes
- WS86_11855: PAS domain-containing sensor histidine kinase [K07636; EC 2.7.13.3]
- WS86_11860: two-component system response regulator [K07657]
- WS86_26885: two-component system response regulator [K07657]
- WS86_17085: alkaline phosphatase [K01077; EC 3.1.3.1]
- WS86_17090: alkaline phosphatase [K01077; EC 3.1.3.1]
- WS86_11885: phosphate ABC transporter substrate-binding protein [K02040]
- WS86_13835: histidine kinase [K07638; EC 2.7.13.3]
- WS86_28635: histidine kinase [K07638; EC 2.7.13.3]
- WS86_08075: histidine kinase [K07638; EC 2.7.13.3]
- ompR (WS86_13840): two-component system response regulator [K07659]
- ompR (WS86_28640): two-component system response regulator [K07659]
- WS86_08080: two-component system response regulator [K07659]
- WS86_14935: peptidase [K04771; EC 3.4.21.107]
- WS86_06220: serine peptidase [K04771; EC 3.4.21.107]
- WS86_10995: peptidase S1 [K04771; EC 3.4.21.107]
- WS86_12425: RND transporter MFP subunit [K07799]
- WS86_12430: multidrug transporter [K07788]
- WS86_12435: nodulation protein [K07789]
- WS86_22370: histidine kinase [K07644; EC 2.7.13.3]
- WS86_23855: histidine kinase [K07644; EC 2.7.13.3]
- WS86_29190: histidine kinase [K07644; EC 2.7.13.3]
- WS86_22375: two-component system response regulator [K07665]
- WS86_23860: two-component system response regulator [K07665]
- WS86_29185: two-component system response regulator [K07665]
- WS86_17535: RND transporter MFP subunit [K07798]
- WS86_17530: cation transporter [K07787]
- WS86_01430: transcriptional regulator [K02403]
- WS86_04395: transcriptional regulator [K02403]
- WS86_01435: transcriptional regulator [K02402]
- WS86_01390: flagellin [K02406]
- WS86_01535: RNA polymerase subunit sigma-70 [K02405]
- WS86_01440: flagellar motor stator protein MotA [K02556]
- WS86_12955: sensor protein KdpD [K07646; EC 2.7.13.3]
- WS86_12950: two-component system response regulator [K07667]
- WS86_05395: two-component system response regulator [K07667]
- WS86_12970: ATPase [K01546]
- WS86_31090: ATPase [K01546]
- WS86_05380: ATPase [K01546]
- WS86_12965: potassium-transporting ATPase subunit B [K01547; EC 7.2.2.6]
- WS86_05385: potassium-transporting ATPase subunit B [K01547; EC 7.2.2.6]
- WS86_12960: potassium-transporting ATPase subunit C [K01548]
- WS86_05390: potassium-transporting ATPase subunit C [K01548]
- WS86_17865: two-component system response regulator [K07772]
- WS86_22150: histidine kinase [K07649; EC 2.7.13.3]
- WS86_00625: histidine kinase [K07649; EC 2.7.13.3]
- WS86_22145: two-component system response regulator [K07774]
- WS86_00620: two-component system response regulator [K07774]
- WS86_16565: cytochrome C oxidase subunit I [K02259; EC 1.17.99.9]
- WS86_00385: chromosomal replication initiation protein [K02313]
- WS86_09910: multidrug transporter [K18094]
- WS86_09905: multidrug transporter [K18095]
- WS86_23520: D-alanyl-D-alanine dipeptidase [K08641; EC 3.4.13.22]
- WS86_27515: aldolase [K01644; EC 4.1.3.34]
- WS86_07000: histidine kinase [K07673; EC 2.7.13.3]
- WS86_06995: XRE family transcriptional regulator [K07684]
- WS86_18770: LuxR family transcriptional regulator [K07684]
- narZ (WS86_24840): nitrate reductase [K00370; EC 1.7.5.1, 1.7.99.-]
- narZ (WS86_07020): nitrate reductase [K00370; EC 1.7.5.1, 1.7.99.-]
- narH (WS86_24835): nitrate reductase [K00371; EC 1.7.5.1, 1.7.99.-]
- narH (WS86_07015): nitrate reductase [K00371; EC 1.7.5.1, 1.7.99.-]
- WS86_24825: nitrate reductase [K00374; EC 1.7.5.1, 1.7.99.-]
- WS86_07005: nitrate reductase [K00374; EC 1.7.5.1, 1.7.99.-]
- WS86_24830: nitrate reductase [K00373]
- WS86_07010: nitrate reductase [K00373]
- WS86_26040: histidine kinase [K07675; EC 2.7.13.3]
- WS86_00065: histidine kinase [K20263; EC 2.7.13.3]
- WS86_30040: hybrid sensor histidine kinase/response regulator [K07677; EC 2.7.13.3]
- WS86_30905: hybrid sensor histidine kinase/response regulator [K07677; EC 2.7.13.3]
- WS86_11080: LuxR family transcriptional regulator [K07687]
- WS86_30005: LuxR family transcriptional regulator [K07687]
- WS86_30875: hypothetical protein [K07687]
- WS86_30910: LuxR family transcriptional regulator [K07687]
- WS86_30035: LuxR family transcriptional regulator [K07687]
- WS86_00070: LuxR family transcriptional regulator [K07689]
- WS86_18010: LuxR family transcriptional regulator [K07689]
- WS86_30885: hypothetical protein [K07679; EC 2.7.13.3]
- WS86_30890: hypothetical protein [K07688]
- ampC (WS86_29205): class C beta-lactamase [K01467; EC 3.5.2.6]
- WS86_06590: fatty acid desaturase [K10255; EC 1.14.19.23, 1.14.19.45]
- WS86_11090: hypothetical protein [K27078]
- WS86_11105: spore coat protein U domain-contain protein [K27078]
- WS86_11110: spore coat protein [K27078]
- WS86_13965: spore coat protein U [K27078]
- WS86_13960: hypothetical protein [K27078]
- WS86_11100: molecular chaperone [K07346]
- WS86_13970: pilus assembly protein PapD [K07346]
- WS86_30025: fimbrial protein [K07346]
- WS86_30945: fimbrial protein [K07346]
- WS86_09880: fimbrial protein [K07346]
- WS86_11095: fimbrial assembly protein [K07347]
- WS86_13975: fimbrial protein [K07347]
- WS86_30030: fimbrial protein [K07347]
- WS86_30160: usher protein [K07347]
- WS86_30835: fimbrial assembly protein [K07347]
- WS86_30940: fimbrial protein [K07347]
- WS86_09885: fimbrial protein [K07347]
- WS86_17210: pilus assembly protein [K02651]
- WS86_19290: pilus assembly protein [K02651]
- WS86_19295: pilus assembly protein PilA [K02651]
- WS86_09995: pilus assembly protein [K02651]
- WS86_10500: pilus assembly protein [K02651]
- WS86_17200: pilus assembly protein CpaB [K02279]
- WS86_19275: Flp pilus assembly protein CpaB [K02279]
- WS86_09985: pilus assembly protein CpaB [K02279]
- WS86_10485: Flp pilus assembly protein CpaB [K02279]
- WS86_17195: fimbrial protein [K02280]
- WS86_19270: secretin [K02280]
- WS86_09980: fimbrial protein [K02280]
- WS86_10480: hypothetical protein [K02280]
- WS86_17185: fimbrial protein [K02282]
- WS86_19245: pilus assembly protein [K02282]
- WS86_09970: fimbrial protein [K02282]
- WS86_10475: fimbrial protein [K02282]
- WS86_17180: pilus assembly protein CpaF [K02283; EC 7.4.2.8]
- WS86_19240: pilus assembly protein CpaF [K02283; EC 7.4.2.8]
- WS86_09965: secretion system protein E [K02283; EC 7.4.2.8]
- WS86_10470: pilus assembly protein CpaF [K02283; EC 7.4.2.8]
- WS86_17175: pilus assembly protein [K12510]
- WS86_19235: pilus assembly protein TadB [K12510]
- WS86_09960: pilus assembly protein [K12510]
- WS86_10465: pilus assembly protein [K12510]
- WS86_17170: fimbrial protein [K12511]
- WS86_19230: type II secretion system protein [K12511]
- WS86_09955: fimbrial protein [K12511]
- WS86_10460: hypothetical protein [K12511]
- WS86_10455: pilus assembly protein [K27079]
- WS86_10445: hypothetical protein [K27080]
- WS86_27955: hypothetical protein [K27080]
- WS86_07690: bifunctional uridylyltransferase/uridylyl-removing protein [K00990; EC 2.7.7.59]
- WS86_13885: transcriptional regulator [K04751]
- WS86_06975: PAS domain-containing sensor histidine kinase [K07708; EC 2.7.13.3]
- WS86_06980: nitrogen regulation protein NR(I) [K07712]
- WS86_20990: glutamine synthetase [K01915; EC 6.3.1.2]
- WS86_29725: glutamine synthetase [K01915; EC 6.3.1.2]
- WS86_06835: glutamine synthetase [K01915; EC 6.3.1.2]
- glnA (WS86_06970): glutamine synthetase [K01915; EC 6.3.1.2]
- WS86_18385: PAS domain-containing sensor histidine kinase [K13598; EC 2.7.13.3]
- WS86_18380: XRE family transcriptional regulator [K13599]
- WS86_17005: acetyl-CoA acetyltransferase [K00626; EC 2.3.1.9]
- WS86_17035: acetyl-CoA acetyltransferase [K00626; EC 2.3.1.9]
- WS86_00475: acetyl-CoA acetyltransferase [K00626; EC 2.3.1.9]
- WS86_08280: acetyl-CoA acetyltransferase [K00626; EC 2.3.1.9]
- WS86_08860: acetyl-CoA acetyltransferase [K00626; EC 2.3.1.9]
- WS86_08895: acetyl-CoA acetyltransferase [K00626; EC 2.3.1.9]
- WS86_16745: ATPase [K10125; EC 2.7.13.3]
- WS86_16740: Fis family transcriptional regulator [K10126]
- WS86_16750: C4-dicarboxylate transporter [K11103]
- WS86_03510: C4-dicarboxylate ABC transporter [K11103]
- WS86_16195: RNA polymerase sigma-54 factor [K03092]
- WS86_15070: general secretion pathway protein GspH [K02650]
- WS86_01470: chemotaxis protein CheR [K00575; EC 2.1.1.80]
- WS86_20890: chemotaxis protein [K03406]
- WS86_09510: chemotaxis protein [K03406]
- WS86_10850: chemotaxis protein [K03406]
- WS86_16545: hypothetical protein [K03406]
- WS86_22410: chemotaxis protein [K03406]
- WS86_24940: hypothetical protein [K03406]
- WS86_01325: chemotaxis protein [K03406]
- WS86_17455: chemotaxis protein [K05874]
- WS86_19850: chemotaxis protein [K05874]
- WS86_23395: hypothetical protein [K05874]
- WS86_01465: chemotaxis protein [K05874]
- WS86_10035: hypothetical protein [K05874]
- WS86_15480: chemotaxis protein [K03776]
- WS86_20180: aerotaxis receptor Aer [K03776]
- WS86_01460: chemotaxis protein CheW [K03408]
- WS86_09505: chemotaxis protein CheW [K03408]
- WS86_01455: chemotaxis protein CheA [K03407; EC 2.7.13.3]
- WS86_01450: two-component system response regulator [K03413]
- WS86_01485: two-component system response regulator [K03413]
- WS86_01480: chemotaxis response regulator protein-glutamate methylesterase [K03412; EC 3.1.1.61, 3.5.1.44]
- WS86_28510: chemotaxis protein CheR [K13486]
- WS86_28520: chemotaxis protein [K13487]
- WS86_28515: chemotaxis protein CheW [K13488]
- WS86_28505: chemotaxis protein CheW [K13489]
- WS86_28500: hybrid sensor histidine kinase/response regulator [K13490]
- WS86_28495: chemotaxis response regulator protein-glutamate methylesterase [K13491; EC 3.1.1.61]
- WS86_25220: hybrid sensor histidine kinase/response regulator [K14978]
- WS86_25215: two-component system response regulator [K14979]
- artP (WS86_03640): arginine transporter ATP-binding subunit [K10004; EC 7.4.2.1]
- WS86_03635: amino acid ABC transporter permease [K10002]
- WS86_03630: amino acid ABC transporter permease [K10003]
- WS86_03625: ABC transporter [K10001]
- WS86_14540: Crp/Fnr family transcriptional regulator [K10914]
- WS86_21775: glutaminase A [K01425; EC 3.5.1.2]
- WS86_18245: histidine kinase [K15011; EC 2.7.13.3]
- WS86_18240: two-component system response regulator [K15012]
- WS86_02555: ubiquinol-cytochrome c reductase iron-sulfur subunit [K00411; EC 7.1.1.8]
- WS86_02560: cytochrome B [K00412]
- WS86_02565: cytochrome C [K00413]
- WS86_14175: cytochrome C [K08738]
- WS86_01635: cytochrome C [K08738]
- WS86_28785: cytochrome C [K08738]
- WS86_16350: cytochrome d terminal oxidase subunit 1 [K00425; EC 7.1.1.7]
- WS86_19965: hypothetical protein [K00425; EC 7.1.1.7]
- WS86_16355: cytochrome d ubiquinol oxidase subunit 2 [K00426; EC 7.1.1.7]
- WS86_19960: ubiquinol oxidase subunit II [K00426; EC 7.1.1.7]
- WS86_16360: cyd operon protein YbgT [K00424; EC 7.1.1.7]
- WS86_09270: cytochrome bd biosynthesis protein [K00424; EC 7.1.1.7]
- WS86_25585: hypothetical protein [K12340]
- WS86_30870: anibiotic ABC transporter [K12340]
- WS86_02715: channel protein TolC [K12340]
- WS86_15895: capsular biosynthesis protein [K01991]
- WS86_28270: exopolysaccharide biosynthesis protein [K01991]
- WS86_04200: capsular biosynthesis protein [K01991]
- WS86_04325: sugar ABC transporter substrate-binding protein [K01991]
- WS86_28275: exopolysaccharide biosynthesis protein [K25307; EC 3.1.3.48]
- WS86_04330: protein tyrosine phosphatase [K25307; EC 3.1.3.48]
- WS86_07110: phosphotyrosine protein phosphatase [K25307; EC 3.1.3.48]
- WS86_28265: exopolysaccharide biosynthesis protein [K16692; EC 2.7.10.3]
- WS86_29100: multidrug MFS transporter [K16692; EC 2.7.10.3]
- WS86_04335: tyrosine protein kinase [K16692; EC 2.7.10.3]
- WS86_29280: UDP-N-acetyl glucosamine 2-epimerase [K01791; EC 5.1.3.14]
- WS86_23175: acyl-homoserine-lactone synthase [K13061; EC 2.3.1.184]
- WS86_23185: LuxR family transcriptional regulator [K19666]
- WS86_23785: RNA polymerase subunit sigma [K23514]
- WS86_23790: iron dicitrate transport regulator FecR [K07165]
- WS86_17790: flagellar biosynthesis anti-sigma factor FlgM [K02398]
